MapMan bin: Chromatin organisation > post-translational histone modification > histone acetylation > NuA4 histone acetyltransferase complex > module shared with NuA4/SWR1 complexes > component YAF9
Species: Triticum turgidum
Database: MapMan bin assignment (PLAZA 5.0)
Identifier: 12.3.1.1.5.2
Parent bin: Chromatin organisation > post-translational histone modification > histone acetylation > NuA4 histone acetyltransferase complex > module shared with NuA4/SWR1 complexes

Genes assigned to this bin (2):
- TRITD7Av1G021120
- TRITD4Av1G240330
